Organism: Oryza sativa Japonica Group
Source: MapMan bin assignment (MapMan store resource 541)

Genes assigned to this bin (10):
LOC4347877, LOC_Os04g55780, LOC4323942, LOC4335756, LOC4332477, LOC4349157, LOC4347875, LOC4344396, LOC9268104, LOC107277198

MapMan bin: Amino acid metabolism > shikimate group amino acid biosynthesis > phenylalanine and tyrosine > arogenate dehydratase (ADT)
Identifier: 4.5.2.4
Parent bin: Amino acid metabolism > shikimate group amino acid biosynthesis > phenylalanine and tyrosine
